A KEGG organism pathway
Organism: Leptonychotes weddellii (Weddell seal) (Eukaryotes > Animals > Mammals > Carnivora)
The steps and any description are KEGG's general ones. This genome's genes are matched to them by orthology.

## Genes
- AMPD3 (102740240): AMP deaminase 3 isoform X2 [K01490; EC 3.5.4.6]
- AMPD1 (102748010): AMP deaminase 1 [K01490; EC 3.5.4.6]
- AMPD2 (102748481): AMP deaminase 2 isoform X1 [K01490; EC 3.5.4.6]
- ATP1A1 (102738746): sodium/potassium-transporting ATPase subunit alpha-1 [K01539; EC 7.2.2.13]
- ATP1A3 (102743274): sodium/potassium-transporting ATPase subunit alpha-3 isoform X1 [K01539; EC 7.2.2.13]
- 102749975: sodium/potassium-transporting ATPase subunit alpha-2 isoform X1 [K01539; EC 7.2.2.13]
- ATP1A4 (102750268): sodium/potassium-transporting ATPase subunit alpha-4 [K01539; EC 7.2.2.13]
- ATP1B2 (102726717): sodium/potassium-transporting ATPase subunit beta-2 isoform X1 [K01540]
- ATP1B1 (102729854): sodium/potassium-transporting ATPase subunit beta-1 [K01540]
- ATP1B3 (102735480): sodium/potassium-transporting ATPase subunit beta-3 [K01540]
- ATP1B4 (102739737): protein ATP1B4 isoform X2 [K01540]
- ENO3 (102728043): beta-enolase [K01689; EC 4.2.1.11]
- ENO2 (102741695): gamma-enolase-like [K01689; EC 4.2.1.11]
- ENO1 (102744214): alpha-enolase [K01689; EC 4.2.1.11]
- FMN2 (102746294): formin 2 [K02184]
- DAAM2 (102738122): dishevelled associated activator of morphogenesis [K04512]
- DAAM1 (102741420): dishevelled associated activator of morphogenesis [K04512]
- COMP (102730707): cartilage oligomeric matrix protein [K04659]
- THBS3 (102732474): thrombospondin-3 isoform X1 [K04659]
- THBS4 (102736544): thrombospondin-4 [K04659]
- THBS2 (102750265): thrombospondin-2 [K04659]
- DCN (102727675): decorin [K04660]
- LAMA1 (102728446): laminin, alpha 1/2 [K05637]
- ACTG1 (102736013): actin, cytoplasmic 2 [K05692]
- ACTB (102744309): actin, cytoplasmic 1 [K05692]
- VCL (102747657): vinculin isoform X2 [K05700]
- FN1 (102730856): fibronectin isoform X1 [K05717]
- ITGB1 (102746281): integrin beta-1 [K05719]
- MYL1 (102726390): myosin light chain 1 [K05738]
- DIAPH1 (102726766): diaphanous 1 [K05740]
- DIAPH2 (102727555): diaphanous 2 [K05741]
- DIAPH3 (102737507): diaphanous 3 [K05745]
- TNNC1 (102725889): troponin C, slow skeletal and cardiac muscles [K05865]
- SPTBN1 (102728687): spectrin beta, non-erythrocytic 1/4/5 [K06115]
- SPTBN4 (102750276): spectrin beta, non-erythrocytic 1/4/5 [K06115]
- SPTBN5 (115936479): spectrin beta, non-erythrocytic 1/4/5 [K06115]
- COL1A2 (102736133): collagen alpha-2(I) chain [K06236]
- COL1A1 (102742903): collagen alpha-1(I) chain [K06236]
- COL4A5 (102725730): collagen alpha-5(IV) chain isoform X1 [K06237]
- COL4A2 (102728910): collagen alpha-2(IV) chain-like [K06237]
- 102729200: collagen alpha-1(IV) chain [K06237]
- COL4A3 (102736595): collagen alpha-3(IV) chain [K06237]
- COL4A4 (102736912): collagen alpha-4(IV) chain [K06237]
- COL4A6 (102748819): collagen alpha-6(IV) chain [K06237]
- COL6A3 (102730904): collagen alpha-3(VI) chain isoform X4 [K06238]
- COL6A2 (102745812): collagen alpha-2(VI) chain isoform X2 [K06238]
- COL6A1 (102746124): collagen alpha-1(VI) chain [K06238]
- COL6A5 (102746302): collagen alpha-5(VI) chain isoform X1 [K06238]
- 102747210: collagen alpha-4(VI) chain-like [K06238]
- 102747503: collagen alpha-6(VI) chain-like [K06238]
- AGRN (102736962): agrin [K06254]
- HSPG2 (102748700): basement membrane-specific heparan sulfate proteoglycan core protein [K06255]
- SDC1 (102738253): syndecan-1 [K06257]
- DAG1 (102750272): dystroglycan 1 [K06265]
- TLN2 (102751251): talin-2 isoform X2 [K06271]
- ZYX (102726745): zyxin [K06273]
- ITGA2B (102749767): integrin alpha-IIb-like [K06476]
- ITGA1 (102731455): integrin alpha-1 [K06480]
- ITGA2 (102731760): integrin alpha-2 [K06481]
- ITGA3 (102749718): integrin alpha-3 [K06482]
- ITGA4 (102738710): integrin alpha-4 [K06483]
- ITGA5 (102745209): integrin alpha-5 [K06484]
- ITGA6 (102740963): integrin alpha-6 [K06485]
- ITGAV (102735999): integrin alpha-V [K06487]
- ITGB3 (102740981): integrin beta-3 [K06493]
- ITGB4 (102732344): integrin beta-4 isoform X1 [K06525]
- ITGA7 (102727770): integrin alpha-7 isoform X8 [K06583]
- ITGA8 (102734961): integrin alpha-8 [K06584]
- ITGA10 (102748026): integrin alpha-10 isoform X1 [K06586]
- ITGA11 (102731441): integrin alpha-11 isoform X1 [K06587]
- ITGB6 (102728361): integrin beta-6 [K06589]
- ITGB7 (102727837): integrin beta-7 [K06590]
- ITGB8 (102731120): integrin beta-8 [K06591]
- VCAN (102746759): versican core protein-like [K06793]
- FBN1 (102726566): fibrillin-1-like [K06825]
- NID1 (102726542): nidogen (entactin) [K06826]
- NID2 (102751166): nidogen (entactin) [K06826]
- DSG2 (102731996): desmoglein-2 [K07597]
- DSC2 (102732600): desmocollin-2 [K07601]
- 102732823: vimentin [K07606]
- VIM (102738254): vimentin-like [K07606]
- 102742641: vimentin [K07606]
- DES (102729152): desmin [K07610]
- LMNB1 (102745662): lamin B [K07611]
- LMNB2 (102748931): lamin B [K07611]
- BGN (102746401): biglycan [K08118]
- COL9A1 (102727971): collagen type IX alpha [K08131]
- COL9A3 (102745360): collagen type IX alpha [K08131]
- COL9A2 (102750929): collagen type IX alpha [K08131]
- CAPN3 (102746966): calpain-3 isoform X1 [K08573; EC 3.4.22.54]
- ANK2 (102743487): ankyrin-2 [K09255]
- ANK3 (102733751): ankyrin-3 [K09259]
- TPM3 (102741716): tropomyosin 3 [K09290]
- CSRP2 (102732187): cysteine and glycine-rich protein [K09377]
- CSRP1 (102739115): cysteine and glycine-rich protein [K09377]
- CSRP3 (102742881): cysteine and glycine-rich protein [K09377]
- 102750159: junction plakoglobin [K10056]
- MYL2 (102744743): myosin regulatory light chain 2, ventricular/cardiac muscle isoform [K10351]
- CAPZA1 (102731831): F-actin-capping protein subunit alpha [K10364]
- CAPZA2 (102735725): F-actin-capping protein subunit alpha [K10364]
- CAPZA3 (102736028): F-actin-capping protein subunit alpha [K10364]
- 102745244: F-actin-capping protein subunit alpha [K10364]
- CAPZB (102739873): F-actin-capping protein subunit beta [K10365]
- 102727597: tropomodulin-1 [K10370]
- TNNI1 (102738502): troponin I, slow skeletal muscle [K10371]
- TNNT1 (102748280): troponin T, slow skeletal muscle [K10372]
- TPM2 (102737237): tropomyosin 2 [K10374]
- TPM4 (102729513): tropomyosin 4 [K10375]
- DSP (102726320): desmoplakin [K10381]
- PLEC (102737020): plectin [K10388]
- TRIM54 (102749295): tripartite motif-containing protein 54 [K10653]
- TRIM55 (102749418): tripartite motif-containing protein 55 [K10654]
- TRIM63 (102741436): E3 ubiquitin-protein ligase TRIM63 [K10655; EC 2.3.2.27]
- TNNC2 (102730540): troponin C, skeletal muscle [K12042]
- TNNI2 (102747628): troponin I, fast skeletal muscle [K12043]
- TNNI3 (102748786): troponin I, cardiac muscle [K12044]
- TNNT2 (102746720): troponin T, cardiac muscle [K12045]
- TNNT3 (102748218): troponin T, fast skeletal muscle [K12046]
- ACTC1 (102730313): actin, alpha cardiac muscle [K12314]
- ACTA1 (102731551): actin, alpha cardiac muscle [K12314]
- ACTG2 (102739172): actin, gamma-enteric smooth muscle [K12315]
- MYBPC1 (102750697): myosin-binding protein C, slow-type [K12557]
- MYBPC2 (102740538): myosin-binding protein C, fast-type [K12558]
- SGCG (102726346): gamma-sarcoglycan [K12564]
- SGCA (102740505): alpha-sarcoglycan [K12565]
- SGCB (102744961): beta-sarcoglycan [K12566]
- TTN (102726884): LOW QUALITY PROTEIN: titin [K12567; EC 2.7.11.1]
- MYBPC3 (102745115): myosin-binding protein C, cardiac-type [K12568]
- EMD (102737965): emerin [K12569]
- LMNA (102747650): lamin A/C [K12641]
- PKP2 (102734119): plakophilin 2 [K12642]
- MYL3 (102725813): myosin light chain 3 [K12749]
- MYL4 (102740680): myosin light chain 4 [K12750]
- MYL5 (102736016): myosin light chain 5 [K12753]
- MYL9 (102733307): myosin regulatory light polypeptide 9 isoform X2 [K12755]
- MYL11 (102728128): myosin regulatory light chain 2, skeletal muscle isoform [K12758]
- ELN (102736304): elastin [K14211]
- FHL1 (102732392): four and a half LIM domains protein 1 [K14365]
- FHL2 (102736368): four and a half LIM domains protein 2 [K14380]
- 102749615: four and a half LIM domains protein 2 [K14380]
- SDC2 (102725560): syndecan-2 [K16336]
- SDC3 (102749354): syndecan 3 [K16337]
- SDC4 (102740091): syndecan 4 [K16338]
- THBS1 (102739409): thrombospondin-1 [K16857]
- FBLN1 (102749183): fibulin 1/2 [K17307]
- FBLN2 (102749716): fibulin 1/2 [K17307]
- 102749828: myosin heavy chain 6/7 [K17751]
- NEB (102750914): nebulin [K18267]
- SYNE1 (102743190): nesprin-1 [K19326]
- SYNE2 (102745684): nesprin-2 [K19346]
- SUN2 (102735917): SUN domain-containing protein 1/2 [K19347]
- SUN1 (102740786): SUN domain-containing protein 1/2 [K19347]
- 102739673: delta(14)-sterol reductase LBR-like [K19532; EC 1.3.1.70]
- COL3A1 (102737222): collagen alpha-1(III) chain [K19720]
- COL5A2 (102733352): collagen alpha-2(V) chain-like [K19721]
- COL5A1 (102734976): collagen alpha-1(V) chain isoform X1 [K19721]
- COL24A1 (102738090): collagen alpha-1(XXIV) chain [K19721]
- COL11A1 (102742735): collagen alpha-1(XI) chain [K19721]
- COL5A3 (102742994): collagen alpha-3(V) chain [K19721]
- COL11A2 (102750933): collagen alpha-2(XI) chain isoform X1 [K19721]
- LDB3 (102726723): PDZ and LIM domain protein 5/6/7 [K19867]
- PDLIM5 (102747275): PDZ and LIM domain protein 5/6/7 [K19867]
- MYOT (102726293): myotilin [K19875]
- TCAP (102734519): telethonin [K19879]
- ACTN2 (102729448): actinin alpha 2/3 [K21073]
- ACTN3 (102746239): actinin alpha 2/3 [K21073]
- ANKRD1 (102728839): ankyrin repeat domain-containing protein 1 [K21433]
- SYNE3 (102746037): nesprin-3 [K21761]
- MYPN (102731521): myopalladin [K22028]
- LMOD2 (102733825): leiomodin [K22030]
- LMOD3 (102742498): leiomodin [K22030]
- LMOD1 (102748412): leiomodin [K22030]
- SSPN (102738062): sarcospan [K22194]
- FBN2 (102736826): fibrillin-2 [K23342]
- FBN3 (102751216): fibrillin-3 [K23342]
- PDLIM4 (102726789): PDZ and LIM domain protein 1/2/3/4 [K23353]
- PDLIM3 (102739086): PDZ and LIM domain protein 1/2/3/4 [K23353]
- PDLIM1 (102743188): PDZ and LIM domain protein 1/2/3/4 [K23353]
- 102733959: spectrin beta, non-erythrocytic 2 [K23932]
- FMNL1 (102736061): formic-like protein [K23957]
- FMNL3 (102740841): formic-like protein [K23957]
- INF2 (115942695): inverted formin-2 [K23958]
- SNTA1 (102731721): alpha-syntrophin [K24063]
- SNTB2 (102737647): beta-syntrophin [K24064]
- SNTB1 (102746774): beta-syntrophin [K24064]
- SYNPO2 (102727226): synaptopodin-2 [K24066]
- 102729270: myosin heavy chain, skeletal muscle-like [K24220]
- FHL3 (102728064): four and a half LIM domains protein 3 [K24414]
- NRAP (102731097): nebulin-related-anchoring protein [K24421]
- MYBPH (102730543): myosin-binding protein H [K24494]
- MYBPHL (102750180): myosin-binding protein H [K24494]
- MYOM2 (102732666): myomesin [K24495]
- MYOM3 (102742754): myomesin [K24495]
- MYOM1 (102743542): myomesin [K24495]
- NEBL (102745072): nebulette [K25865]
- DTNA (102729133): dystrobrevin alpha [K26998]
- SGCE (102734943): epsilon-sarcoglycan [K27061]
- SGCZ (102731719): zeta-sarcoglycan [K27062]
- CKM (102730351): creatine kinase M-type [K27382; EC 2.7.3.2]
- FLNC (102750801): filamin-C [K27393]
- TMEM43 (102731934): transmembrane protein 43 [K27488]

This pathway is Cytoskeleton in muscle cells - Leptonychotes weddellii (Weddell seal).
KEGG pathway lww04820
Class: Cellular Processes > Cell motility
